L-alanine degradation via transaminase pathway in Penicillium subrubescens

Class: Amino-acid degradation. Proteins placed by automatic annotation (unreviewed entries).

Other members. Genes: PENSUB_9356 (A0A1Q5TDG1)
